L-lysine biosynthesis via AAA pathway in Natrinema limicola JCM 13563

Class: Amino-acid biosynthesis. Proteins placed by automatic annotation (unreviewed entries).

Sub-pathway: L-lysine from L-alpha-aminoadipate (Thermus route)
Step 2 of 5: [amino-group carrier protein]-L-2-aminoadipate 6-kinase (EC 2.7.2.17); [amino-group carrier protein]-L-glutamate 6-kinase (EC 2.7.2.19). Genes: lysZ (C476_13533, M0C9X6)
  [amino-group carrier protein]-C-terminal-N-(1,4-dicarboxybutan-1-yl)-L-glutamine + ATP = [amino-group carrier protein]-C-terminal-N-(1-carboxy-5-phosphooxy-5-oxopentan-1-yl)-L-glutamine + ADP [RHEA:41944]
  [amino-group carrier protein]-C-terminal-gamma-(L-glutamyl)-L-glutamate + ATP = [amino-group carrier protein]-C-terminal-gamma-(5-phospho-L-glutamyl)-L-glutamate + ADP [RHEA:52632]
Step 3 of 5: [amino-group carrier protein]-6-phospho-L-2-aminoadipate reductase (EC 1.2.1.103); [amino-group carrier protein]-5-phospho-L-glutamate reductase (EC 1.2.1.106). Genes: argC (C476_13528, M0C7W6)
  [amino-group carrier protein]-C-terminal-N-(1-carboxy-5-oxopentan-1-yl)-L-glutamine + phosphate + NADP(+) = [amino-group carrier protein]-C-terminal-N-(1-carboxy-5-phosphooxy-5-oxopentan-1-yl)-L-glutamine + NADPH + H(+) [RHEA:41948]
  [amino-group carrier protein]-C-terminal-gamma-(L-glutamyl-5-semialdehyde)-L-glutamate + phosphate + NADP(+) = [amino-group carrier protein]-C-terminal-gamma-(5-phospho-L-glutamyl)-L-glutamate + NADPH + H(+) [RHEA:52668]
Step 4 of 5: [amino group carrier protein]-gamma-(L-lysyl)-L-glutamate aminotransferase (EC 2.6.1.118); [amino-group carrier protein]-gamma-(L-ornithyl)-L-glutamate aminotransferase (EC 2.6.1.124). Genes: lysJ (C476_13538, M0C692)
  [amino-group carrier protein]-C-terminal-gamma-(L-lysyl)-L-glutamate + 2-oxoglutarate = [amino-group carrier protein]-C-terminal-N-(1-carboxy-5-oxopentan-1-yl)-L-glutamine + L-glutamate [RHEA:41952]
  [amino-group carrier protein]-C-terminal-gamma-(L-ornithyl)-L-glutamate + 2-oxoglutarate = [amino-group carrier protein]-C-terminal-gamma-(L-glutamyl-5-semialdehyde)-L-glutamate + L-glutamate [RHEA:52672]
Step 5 of 5: [amino group carrier protein]-lysine hydrolase (EC 3.5.1.130); [amino group carrier protein]-ornithine hydrolase (EC 3.5.1.132). Genes: lysK (C476_13543, M0C614)
  [amino-group carrier protein]-C-terminal-gamma-(L-lysyl)-L-glutamate + H2O = [amino-group carrier protein]-C-terminal-L-glutamate + L-lysine [RHEA:48684]
  [amino-group carrier protein]-C-terminal-gamma-(L-ornithyl)-L-glutamate + H2O = [amino-group carrier protein]-C-terminal-L-glutamate + L-ornithine [RHEA:52676]
